# Chloroalkane and chloroalkene degradation - Aerophototrophica crusticola
KEGG pathway acru00625
Organism: Aerophototrophica crusticola (Prokaryotes > Bacteria > Alphaproteobacteria > Aerophototrophica)
Derived from the reference map by orthology, which does not show that the pathway is active here.
Only part of this genome's gene assignments is listed here.
Class: Metabolism > Xenobiotics biodegradation and metabolism

[Reactions]
* 2-Chloroethanol => Chloroacetaldehyde. 2-Chloroethanol + 2 Ferricytochrome c <=> Chloroacetaldehyde + 2 Ferrocytochrome c + 2 H+ (R05285, EC 1.1.2.8). Catalysed by alcohol dehydrogenase (cytochrome c): HHL28_03020.
